Gbp5
Organism: Rattus norvegicus (translated from human by orthology)
Evidence: text mining, prediction, high-throughput screens or automatic expansion of pathway diagrams; not curated as such by hand
Identifier: F1M9F6

Text-mined or predicted regulation:
- Tp53 (Cellular tumor antigen p53) regulates transcription of Gbp5 [PAZAR, DoRothEA confidence D; PMID 21394211]
- Transcription factors without a cited paper, each regulates transcription of Gbp5: A0A8I5ZMQ8, Esr1, Ets1, Runx1 [PAZAR, DoRothEA confidence D]